MapMan bin: Protein modification > phosphorylation > protein serine/threonine phosphatase superfamily > PPP Fe-Zn-dependent phosphatase families > PP2A-class  phosphatase complexes > catalytic component C
Species: Phyllostachys edulis
Database: MapMan bin assignment (PLAZA 5.0)
Identifier: 18.4.25.1.2.5
Parent bin: Protein modification > phosphorylation > protein serine/threonine phosphatase superfamily > PPP Fe-Zn-dependent phosphatase families > PP2A-class  phosphatase complexes

Genes assigned to this bin (11):
PH02Gene40662 PH02Gene38976 PH02Gene15783 PH02Gene27867 PH02Gene23056 PH02Gene44208 PH02Gene38544 PH02Gene44918 PH02Gene06106 PH02Gene19440 PH02Gene32517
